Galactose metabolism in Armatimonas rosea

Class: Carbohydrate metabolism. Proteins placed by automatic annotation (unreviewed entries).

Member: UDP-glucose 4-epimerase (EC 5.1.3.2). Genes: HNQ39_001633 (A0A7W9SNE9)
  UDP-alpha-D-glucose = UDP-alpha-D-galactose [RHEA:22168]
